Protein biosynthesis > organelle machinery > mitochondrial ribosome > large ribosomal subunit proteome > component mtRPL2-C-terminal
Salvia bowleyana, MapMan bin assignment (PLAZA 5.0)

Identifier: 17.7.1.1.3
Parent bin: Protein biosynthesis > organelle machinery > mitochondrial ribosome > large ribosomal subunit proteome

Genes assigned to this bin (1):
- SalBow3G4155
